Valine, leucine and isoleucine biosynthesis - Marinitoga sp. 1137
KEGG pathway marn00290
Organism: Marinitoga sp. 1137 (Prokaryotes > Bacteria > Thermotogota > Marinitoga)
The steps and any description are KEGG's general ones. This genome's genes are matched to them by orthology.
Only part of this genome's gene assignments is listed here.
Class: Metabolism > Amino acid metabolism

[Reactions]
  3-Methyl-2-oxobutanoic acid => L-Valine. L-Valine + 2-Oxoglutarate <=> 3-Methyl-2-oxobutanoic acid + L-Glutamate (R01214, EC 2.6.1.42). Catalysed by branched-chain amino acid aminotransferase: LN42_01640.
  (S)-3-Methyl-2-oxopentanoic acid => L-Isoleucine. L-Isoleucine + 2-Oxoglutarate <=> (S)-3-Methyl-2-oxopentanoic acid + L-Glutamate (R02199, EC 2.6.1.42). Catalysed by branched-chain amino acid aminotransferase: LN42_01640.
  (R)-2-Methylmalate => 2-Methylmaleate. (R)-2-Methylmalate <=> 2-Methylmaleate + H2O (R03896, EC 4.2.1.35). Catalysed by 3-isopropylmalate/(R)-2-methylmalate dehydratase large subunit: LN42_10465; 3-isopropylmalate/(R)-2-methylmalate dehydratase small subunit: LN42_10460.
  2-Methylmaleate => D-erythro-3-Methylmalate. 2-Methylmaleate + H2O <=> D-erythro-3-Methylmalate (R03898, EC 4.2.1.35). Catalysed by 3-isopropylmalate/(R)-2-methylmalate dehydratase large subunit: LN42_10465; 3-isopropylmalate/(R)-2-methylmalate dehydratase small subunit: LN42_10460.
  alpha-Isopropylmalate <=> 2-Isopropylmaleate. alpha-Isopropylmalate <=> 2-Isopropylmaleate + H2O (R03968, EC 4.2.1.33). Catalysed by 3-isopropylmalate/(R)-2-methylmalate dehydratase large subunit: LN42_10465; 3-isopropylmalate/(R)-2-methylmalate dehydratase small subunit: LN42_10460.
  (2R,3S)-3-Isopropylmalate <=> 2-Isopropylmaleate. (2R,3S)-3-Isopropylmalate <=> 2-Isopropylmaleate + H2O (R04001, EC 4.2.1.33). Catalysed by 3-isopropylmalate/(R)-2-methylmalate dehydratase large subunit: LN42_10465; 3-isopropylmalate/(R)-2-methylmalate dehydratase small subunit: LN42_10460.
  L-Leucine <=> 4-Methyl-2-oxopentanoate. L-Leucine + 2-Oxoglutarate <=> 4-Methyl-2-oxopentanoate + L-Glutamate (R01090, EC 2.6.1.42). Catalysed by branched-chain amino acid aminotransferase: LN42_01640.
